DTTP biosynthesis in Fodinibius sediminis

Class: Pyrimidine metabolism. Proteins placed by automatic annotation (unreviewed entries).

Member: thymidylate synthase (EC 2.1.1.45). Genes: thyA (SAMN06265218_102237, A0A521B6N7)
  dUMP + (6R)-5,10-methylene-5,6,7,8-tetrahydrofolate = 7,8-dihydrofolate + dTMP [RHEA:12104]
